# Cell division > DNA replication > initiation > MCM8-9 auxiliary complex

Organism: Glycine max
Source: MapMan bin assignment (MapMan store resource 533)

Cell division > DNA replication > initiation > MCM8-9 auxiliary complex > component MCM8 (1):
- LOC100784549 (probable DNA helicase MCM8)

Cell division > DNA replication > initiation > MCM8-9 auxiliary complex > component MCM9 (1):
- LOC100776255 (probable DNA helicase MCM9)

Identifier: 13.1.2.2
Parent bin: Cell division > DNA replication > initiation
Child terms with annotated genes: Cell division > DNA replication > initiation > MCM8-9 auxiliary complex > component MCM8 (1); Cell division > DNA replication > initiation > MCM8-9 auxiliary complex > component MCM9 (1)
